# Secondary metabolism > terpenoids > cycloartenol biosynthesis > cycloartenol synthase

Organism: Oropetium thomaeum
Source: MapMan bin assignment (PLAZA 5.0)

Genes assigned to this bin (1):
- Ot_Chr1_gn31391

Identifier: 9.1.5.3
Parent bin: Secondary metabolism > terpenoids > cycloartenol biosynthesis
